One subsystem of AGORA2 Clostridium citroniae WAL 17108, a genome-scale metabolic model of Clostridium citroniae WAL 17108, version 2.01: 6 reactions and 18 genes.

1. arabinotriose arabinosidase, EC 3.2.1.55
   Arabinotriose + 2 H2O => 3 L-arabinose  (extracellular space)
   Genes: g.27477.CDS.3531

2. a-galactosidase (stachyose), EC 3.2.1.22
   H2O + Stachyose <=> D-Galactose + Raffinose  (cytosol)
   Genes: g.27477.CDS.4630 or g.27477.CDS.930 or g.27477.CDS.2353 or g.27477.CDS.6200 or g.27477.CDS.3825 or g.27477.CDS.843 or g.27477.CDS.4168

3. Raffinose galactohydrolase, EC 3.2.1.22
   H2O + Raffinose => D-Galactose + Sucrose  (cytosol)
   Genes: g.27477.CDS.4630 or g.27477.CDS.2353 or g.27477.CDS.930 or g.27477.CDS.3825 or g.27477.CDS.843 or g.27477.CDS.4168 or g.27477.CDS.6200

4. sucrose hydrolyzing enzyme, EC 3.2.1.26
   H2O + Sucrose => D-Fructose + D-glucose  (cytosol)
   Genes: g.27477.CDS.1447 or g.27477.CDS.57

5. raffinose hydrolyzing enzyme, EC 3.2.1.26
   H2O + Raffinose => D-Fructose + Melibiose  (cytosol)
   Genes: g.27477.CDS.198 or g.27477.CDS.299 or g.27477.CDS.1417 or g.27477.CDS.4718 or g.27477.CDS.1684 or g.27477.CDS.5506 or g.27477.CDS.320 or g.27477.CDS.2702

6. a-galactosidase (melibiose), EC 3.2.1.22
   H2O + Melibiose => D-Galactose + D-glucose  (cytosol)
   Genes: g.27477.CDS.843 or g.27477.CDS.3825 or g.27477.CDS.4168 or g.27477.CDS.6200 or g.27477.CDS.4630 or g.27477.CDS.2353 or g.27477.CDS.930

Subsystem: Plant polysaccharide degradation